Organism: Carpinus fangiana
Source: MapMan bin assignment (PLAZA 5.0)

Genes assigned to this bin (1):
- Cfa014319

MapMan bin: Vesicle trafficking > post-Golgi trafficking > clathrin coated vesicle (CCV) machinery > CCV accessory factor activities > clathrin assembly protein (AP180)
Identifier: 22.3.1.8.1
Parent bin: Vesicle trafficking > post-Golgi trafficking > clathrin coated vesicle (CCV) machinery > CCV accessory factor activities
